Organism: Calidris pygmaea. Proteins placed by automatic annotation (unreviewed entries).

Sub-pathway: phosphatidylcholine from phosphocholine
Step 1 of 2: choline-phosphate cytidylyltransferase (EC 2.7.7.15). Genes: ENSCPGG00000006217.1 (A0A8C3JKS5), ENSCPGG00000018384.1 (A0A8C3KMZ7)
  phosphocholine + CTP + H(+) = CDP-choline + diphosphate [RHEA:18997]

Not placed at a step:
Member: phosphatidylethanolamine N-methyltransferase (EC 2.1.1.17); phosphatidyl-N-methylethanolamine N-methyltransferase (EC 2.1.1.71). Genes: PEMT (A0A8C3JI99)
  a 1,2-diacyl-sn-glycero-3-phosphoethanolamine + S-adenosyl-L-methionine = a 1,2-diacyl-sn-glycero-3-phospho-N-methylethanolamine + S-adenosyl-L-homocysteine + H(+) [RHEA:11164]
  a 1,2-diacyl-sn-glycero-3-phospho-N-methylethanolamine + S-adenosyl-L-methionine = a 1,2-diacyl-sn-glycero-3-phospho-N,N-dimethylethanolamine + S-adenosyl-L-homocysteine + H(+) [RHEA:32735]
  a 1,2-diacyl-sn-glycero-3-phospho-N,N-dimethylethanolamine + S-adenosyl-L-methionine = a 1,2-diacyl-sn-glycero-3-phosphocholine + S-adenosyl-L-homocysteine + H(+) [RHEA:32739]
  1,2-di-(9Z,12Z,15Z-octadecatrienoyl)-sn-glycero-3-phospho-N-methylethanolamine + S-adenosyl-L-methionine = 1,2-di-(9Z,12Z,15Z-octadecatrienoyl)-sn-glycero-3-phospho-N,N-dimethylethanolamine + S-adenosyl-L-homocysteine + H(+) [RHEA:70755]
  1,2-di-(9Z,12Z-octadecadienoyl)-sn-glycero-3-phospho-N,N-dimethylethanolamine + S-adenosyl-L-methionine = 1,2-di-(9Z,12Z-octadecadienoyl)-sn-glycero-3-phosphocholine + S-adenosyl-L-homocysteine + H(+) [RHEA:70747]
  1,2-di-(9Z,12Z,15Z-octadecatrienoyl)-sn-glycero-3-phosphoethanolamine + S-adenosyl-L-methionine = 1,2-di-(9Z,12Z,15Z-octadecatrienoyl)-sn-glycero-3-phospho-N-methylethanolamine + S-adenosyl-L-homocysteine + H(+) [RHEA:70751]
  1,2-di-(9Z,12Z-octadecadienoyl)-sn-glycero-3-phospho-N-methylethanolamine + S-adenosyl-L-methionine = 1,2-di-(9Z,12Z-octadecadienoyl)-sn-glycero-3-phospho-N,N-dimethylethanolamine + S-adenosyl-L-homocysteine + H(+) [RHEA:70743]
  1,2-di-(9Z,12Z,15Z-octadecatrienoyl)-sn-glycero-3-phospho-N,N-dimethylethanolamine + S-adenosyl-L-methionine = 1,2-di-(9Z,12Z,15Z-octadecatrienoyl)-sn-glycero-3-phosphocholine + S-adenosyl-L-homocysteine + H(+) [RHEA:70759]
  1-hexadecanoyl-2-(4Z,7Z,10Z,13Z,16Z,19Z-docosahexaenoyl)-sn-glycero-3-phospho-N-methylethanolamine + S-adenosyl-L-methionine = 1-hexadecanoyl-2-(4Z,7Z,10Z,13Z,16Z,19Z-docosahexaenoyl)-sn-glycero-3-phospho-N,N-dimethylethanolamine + S-adenosyl-L-homocysteine + H(+) [RHEA:70767]
  1,2-di-(9Z-octadecenoyl)-sn-glycero-3-phospho-N,N-dimethylethanolamine + S-adenosyl-L-methionine = 1,2-di-(9Z-octadecenoyl)-sn-glycero-3-phosphocholine + S-adenosyl-L-homocysteine + H(+) [RHEA:70623]
  1-hexadecanoyl-2-(4Z,7Z,10Z,13Z,16Z,19Z-docosahexaenoyl)-sn-glycero-3-phosphoethanolamine + S-adenosyl-L-methionine = 1-hexadecanoyl-2-(4Z,7Z,10Z,13Z,16Z,19Z-docosahexaenoyl)-sn-glycero-3-phospho-N-methylethanolamine + S-adenosyl-L-homocysteine + H(+) [RHEA:70763]
  1,2-di-(9Z-octadecenoyl)-sn-glycero-3-phosphoethanolamine + S-adenosyl-L-methionine = 1,2-di-(9Z-octadecenoyl)-sn-glycero-3-phospho-N-methylethanolamine + S-adenosyl-L-homocysteine + H(+) [RHEA:70619]
  1-hexadecanoyl-2-(4Z,7Z,10Z,13Z,16Z,19Z-docosahexaenoyl)-sn-glycero-3-phospho-N,N-dimethylethanolamine + S-adenosyl-L-methionine = 1-hexadecanoyl-2-(4Z,7Z,10Z,13Z,16Z,19Z-docosahexaenoyl)-sn-glycero-3-phosphocholine + S-adenosyl-L-homocysteine + H(+) [RHEA:70771]
  1,2-di-(9Z-octadecenoyl)-sn-glycero-3-phospho-N-methylethanolamine + S-adenosyl-L-methionine = 1,2-di-(9Z-octadecenoyl)-sn-glycero-3-phospho-N,N-dimethylethanolamine + S-adenosyl-L-homocysteine + H(+) [RHEA:46112]
  1,2-di-(9Z,12Z-octadecadienoyl)-sn-glycero-3-phosphoethanolamine + S-adenosyl-L-methionine = 1,2-di-(9Z,12Z-octadecadienoyl)-sn-glycero-3-phospho-N-methylethanolamine + S-adenosyl-L-homocysteine + H(+) [RHEA:70739]
Member: phosphatidylethanolamine N-methyltransferase (EC 2.1.1.17); phosphatidyl-N-methylethanolamine N-methyltransferase (EC 2.1.1.71). Genes: PEMT (A0A8C3JMV7)
  a 1,2-diacyl-sn-glycero-3-phosphoethanolamine + S-adenosyl-L-methionine = a 1,2-diacyl-sn-glycero-3-phospho-N-methylethanolamine + S-adenosyl-L-homocysteine + H(+) [RHEA:11164]
  a 1,2-diacyl-sn-glycero-3-phospho-N,N-dimethylethanolamine + S-adenosyl-L-methionine = a 1,2-diacyl-sn-glycero-3-phosphocholine + S-adenosyl-L-homocysteine + H(+) [RHEA:32739]
  a 1,2-diacyl-sn-glycero-3-phospho-N-methylethanolamine + S-adenosyl-L-methionine = a 1,2-diacyl-sn-glycero-3-phospho-N,N-dimethylethanolamine + S-adenosyl-L-homocysteine + H(+) [RHEA:32735]
  1-hexadecanoyl-2-(4Z,7Z,10Z,13Z,16Z,19Z-docosahexaenoyl)-sn-glycero-3-phospho-N,N-dimethylethanolamine + S-adenosyl-L-methionine = 1-hexadecanoyl-2-(4Z,7Z,10Z,13Z,16Z,19Z-docosahexaenoyl)-sn-glycero-3-phosphocholine + S-adenosyl-L-homocysteine + H(+) [RHEA:70771]
  1,2-di-(9Z,12Z,15Z-octadecatrienoyl)-sn-glycero-3-phospho-N-methylethanolamine + S-adenosyl-L-methionine = 1,2-di-(9Z,12Z,15Z-octadecatrienoyl)-sn-glycero-3-phospho-N,N-dimethylethanolamine + S-adenosyl-L-homocysteine + H(+) [RHEA:70755]
  1,2-di-(9Z-octadecenoyl)-sn-glycero-3-phospho-N,N-dimethylethanolamine + S-adenosyl-L-methionine = 1,2-di-(9Z-octadecenoyl)-sn-glycero-3-phosphocholine + S-adenosyl-L-homocysteine + H(+) [RHEA:70623]
  1,2-di-(9Z,12Z,15Z-octadecatrienoyl)-sn-glycero-3-phosphoethanolamine + S-adenosyl-L-methionine = 1,2-di-(9Z,12Z,15Z-octadecatrienoyl)-sn-glycero-3-phospho-N-methylethanolamine + S-adenosyl-L-homocysteine + H(+) [RHEA:70751]
  1-hexadecanoyl-2-(4Z,7Z,10Z,13Z,16Z,19Z-docosahexaenoyl)-sn-glycero-3-phosphoethanolamine + S-adenosyl-L-methionine = 1-hexadecanoyl-2-(4Z,7Z,10Z,13Z,16Z,19Z-docosahexaenoyl)-sn-glycero-3-phospho-N-methylethanolamine + S-adenosyl-L-homocysteine + H(+) [RHEA:70763]
  1,2-di-(9Z-octadecenoyl)-sn-glycero-3-phospho-N-methylethanolamine + S-adenosyl-L-methionine = 1,2-di-(9Z-octadecenoyl)-sn-glycero-3-phospho-N,N-dimethylethanolamine + S-adenosyl-L-homocysteine + H(+) [RHEA:46112]
  1,2-di-(9Z,12Z-octadecadienoyl)-sn-glycero-3-phosphoethanolamine + S-adenosyl-L-methionine = 1,2-di-(9Z,12Z-octadecadienoyl)-sn-glycero-3-phospho-N-methylethanolamine + S-adenosyl-L-homocysteine + H(+) [RHEA:70739]
  1,2-di-(9Z,12Z-octadecadienoyl)-sn-glycero-3-phospho-N,N-dimethylethanolamine + S-adenosyl-L-methionine = 1,2-di-(9Z,12Z-octadecadienoyl)-sn-glycero-3-phosphocholine + S-adenosyl-L-homocysteine + H(+) [RHEA:70747]
  1,2-di-(9Z,12Z,15Z-octadecatrienoyl)-sn-glycero-3-phospho-N,N-dimethylethanolamine + S-adenosyl-L-methionine = 1,2-di-(9Z,12Z,15Z-octadecatrienoyl)-sn-glycero-3-phosphocholine + S-adenosyl-L-homocysteine + H(+) [RHEA:70759]
  1,2-di-(9Z-octadecenoyl)-sn-glycero-3-phosphoethanolamine + S-adenosyl-L-methionine = 1,2-di-(9Z-octadecenoyl)-sn-glycero-3-phospho-N-methylethanolamine + S-adenosyl-L-homocysteine + H(+) [RHEA:70619]
  1-hexadecanoyl-2-(4Z,7Z,10Z,13Z,16Z,19Z-docosahexaenoyl)-sn-glycero-3-phospho-N-methylethanolamine + S-adenosyl-L-methionine = 1-hexadecanoyl-2-(4Z,7Z,10Z,13Z,16Z,19Z-docosahexaenoyl)-sn-glycero-3-phospho-N,N-dimethylethanolamine + S-adenosyl-L-homocysteine + H(+) [RHEA:70767]
  1,2-di-(9Z,12Z-octadecadienoyl)-sn-glycero-3-phospho-N-methylethanolamine + S-adenosyl-L-methionine = 1,2-di-(9Z,12Z-octadecadienoyl)-sn-glycero-3-phospho-N,N-dimethylethanolamine + S-adenosyl-L-homocysteine + H(+) [RHEA:70743]

Pathway: phosphatidylcholine biosynthesis (phospholipid metabolism) in Calidris pygmaea.
